Mismatch repair - Paracoccus versutus
KEGG pathway pver03430
Organism: Paracoccus versutus (Prokaryotes > Bacteria > Alphaproteobacteria > Paracoccus)
Genes are placed on KEGG's reference pathway by orthology. The organism may not use every step.
Class: Genetic Information Processing > Replication and repair

[Genes]
- ligA (E3U25_06485): NAD-dependent DNA ligase LigA [K01972; EC 6.5.1.2]
- dnaE (E3U25_13235): DNA polymerase III subunit alpha [K02337; EC 2.7.7.7]
- E3U25_09430: DNA polymerase III subunit beta [K02338; EC 2.7.7.7]
- E3U25_17330: DNA polymerase III subunit beta [K02338; EC 2.7.7.7]
- E3U25_23625: DNA polymerase III subunit chi [K02339; EC 2.7.7.7]
- E3U25_20335: DNA polymerase III subunit delta [K02340; EC 2.7.7.7]
- E3U25_23340: DNA polymerase III subunit delta' [K02341; EC 2.7.7.7]
- E3U25_11405: 3'-5' exonuclease [K02342; EC 2.7.7.7]
- dnaQ (E3U25_20100): DNA polymerase III subunit epsilon [K02342; EC 2.7.7.7]
- E3U25_15335: DNA polymerase III subunit gamma/tau [K02343; EC 2.7.7.7]
- ssb (E3U25_11955): single-stranded DNA-binding protein [K03111]
- mutS (E3U25_16275): DNA mismatch repair protein MutS [K03555]
- mutL (E3U25_20905): DNA mismatch repair protein MutL [K03572]
- E3U25_05330: exodeoxyribonuclease VII large subunit [K03601; EC 3.1.11.6]
- E3U25_18535: exodeoxyribonuclease VII small subunit [K03602; EC 3.1.11.6]
- E3U25_04195: DNA helicase II [K03657; EC 5.6.2.4]
- recJ (E3U25_04560): single-stranded-DNA-specific exonuclease [K07462; EC 3.1.-.-]
